MapMan bin: Nutrient uptake > metal homeostasis > iron > regulation > bHLH-Ib-class iron/copper homeostasis regulator
Species: Oryza alta
Database: MapMan bin assignment (PLAZA 5.0)
Identifier: 25.4.2.1.6
Parent bin: Nutrient uptake > metal homeostasis > iron > regulation

Genes assigned to this bin (2):
- GWHGAZTO059304
- GWHGAZTO006965
